Multi-process regulation > UPR (Unfolded Protein Response) signalling > S1P/S2P-bZIP17/28 pathway > transcription factor protease (S1P)
Glycine max, MapMan bin assignment (MapMan store resource 533)

Identifier: 27.11.2.1
Parent bin: Multi-process regulation > UPR (Unfolded Protein Response) signalling > S1P/S2P-bZIP17/28 pathway

Genes assigned to this bin (2):
- LOC100797547 (subtilisin-like protease SBT6.1)
- LOC100819188 (subtilisin-like protease SBT6.1)
